Purine nucleoside salvage in Bacteroides salyersiae CL02T12C01

Class: Purine metabolism. Proteins placed by automatic annotation (unreviewed entries).

Other members. Genes: HMPREF1071_04419 (I9SJK8)
